Organism: Ictidomys tridecemlineatus
Source: Rat Genome Database Pathway Ontology annotations
Evidence codes: ISO sequence orthology

Genes annotated directly (7):
- Dbt (dihydrolipoamide branched chain transacylase E2): ISO from SMPDB; ISO PMID:19858196
- Bckdk (branched chain keto acid dehydrogenase kinase): ISO PMID:19858196
- Glud1 (glutamate dehydrogenase 1): ISO PMID:19858196
- Bcat2 (branched chain amino acid transaminase 2): ISO PMID:11733007
- Dld (dihydrolipoamide dehydrogenase): ISO from SMPDB; ISO PMID:19858196
- Bckdha (branched chain keto acid dehydrogenase E1 subunit alpha): ISO from SMPDB; ISO PMID:19858196
- Pc (pyruvate carboxylase): ISO PMID:19858196

Genes annotated directly: ISO from SMPDB (27):
Acadsb, Pcca, Hsd17b10, Acad8, Oxct1, Mccc1, Pccb, Hibadh, Auh, Mcee, Mccc2, Acads, Mmut, Aox1, Bckdhb, Acaa2, Aldh2, Bcat1, Hmgcs2, Echs1, Hmgcl, Ivd, Abat, Acadm, Acat1,
Hibch, Aldh6a1

Pathway: valine, leucine and isoleucine degradation pathway
Those metabolic reactions involved in the degradation of valine, leucine and isoleucine - the three dietary-essential branched amino acids.
Identifier: PW:0000071
Parent terms: is a amino acid metabolic pathway (KEGG)
